Organism: Fragaria vesca
Source: MapMan bin assignment (PLAZA 5.0)

Genes assigned to this bin (1):
- FvH4_2g24180

MapMan bin: Solute transport > channels > mechanosensitive ion channel (Piezo)
Identifier: 24.3.17
Parent bin: Solute transport > channels
